Alanine and Aspartate Metabolism in Algibacter lectus DSM 15365
Subsystem of EMBL GEMs Algibacter lectus DSM 15365, a genome-scale metabolic model of Algibacter lectus DSM 15365. It holds 6 reactions and 7 genes.
The model file names no subsystems; reactions are grouped by the subsystem or pathway that their identifiers have in BiGG, VMH, KEGG or MetaCyc, so a group may be only a fragment of its pathway.

1. Alanine racemase, EC 5.1.1.1
   L-Alanine <-> D-Alanine  (cytosol)
   Genes: WP_074936628.1

2. D-Amino acid dehydrogenase, EC 1.4.99.1
   D-Alanine + FAD + H2O -> FADH2 + Ammonium + Pyruvate  (cytosol)
   Genes: WP_074935374.1

3. L-alanine transaminase, EC 2.6.1.2
   2-Oxoglutarate + L-Alanine <-> L-Glutamate + Pyruvate  (cytosol)
   Genes: DFQ06_RS18435

4. Aspartate transaminase, EC 2.6.1.1
   2-Oxoglutarate + L-Aspartate <-> L-Glutamate + Oxaloacetate  (cytosol)
   Genes: DFQ06_RS18435 or WP_074937797.1 or DFQ06_RS07745

5. L-asparaginase, EC 3.5.1.38
   L-Asparagine + H2O -> L-Aspartate + Ammonium  (cytosol)
   Genes: WP_042496541.1 or DFQ06_RS14345

6. L-asparaginase, EC 3.5.1.38
   L-Asparagine + H2O -> L-Aspartate + Ammonium  (periplasm)
   Genes: WP_042496541.1

Genes: WP_074936628.1, DFQ06_RS18435, WP_042496541.1, DFQ06_RS14345, WP_074937797.1, DFQ06_RS07745, WP_074935374.1